Organism: Egicoccus halophilus EGI 80432, genome GCF_004300825.1 (Actinomycetota); 4 of 4 orthologous groups of one pathway present.

- SerA, Phosphoglycerate dehydrogenase (COG0111; EC 1.1.1.95): ELR47_RS00340 (WP_205745365.1, 308 aa), ELR47_RS00495 (WP_130648110.1, 335 aa), ELR47_RS06670 (WP_130649181.1, 336 aa), ELR47_RS14815 (WP_205745288.1, 304 aa), ELR47_RS14990 (WP_130650614.1, 526 aa)
  (2R)-3-phosphoglycerate + NAD(+) = 3-phosphooxypyruvate + NADH + H(+)
- SerC, Phosphoserine aminotransferase (COG1932; EC 2.6.1.52): ELR47_RS10035 (WP_130649776.1, 370 aa)
  (1) O-phospho-L-serine + 2-oxoglutarate = 3-phosphooxypyruvate + L-glutamate. (2) 4-(phosphooxy)-L-threonine + 2-oxoglutarate = (R)-3-hydroxy-2-oxo-4-phosphooxybutanoate + L-glutamate
- SerB, Phosphoserine phosphatase (COG0560; EC 3.1.3.3): ELR47_RS00625 (WP_130648131.1, 791 aa), ELR47_RS04565 (WP_130648821.1, 268 aa), ELR47_RS14595 (WP_130650549.1, 410 aa), ELR47_RS17900 (WP_205745354.1, 330 aa)
  (1) O-phospho-L-serine + H2O = L-serine + phosphate. (2) O-phospho-D-serine + H2O = D-serine + phosphate
- GlyA, Glycine/serine hydroxymethyltransferase (COG0112; EC 2.1.2.1): ELR47_RS16140 (WP_276319910.1, 500 aa)
  (6R)-5,10-methylene-5,6,7,8-tetrahydrofolate + glycine + H2O = (6S)-5,6,7,8-tetrahydrofolate + L-serine

Pathway or system: Serine biosynthesis.
